A KEGG organism pathway
Organism: Mucilaginibacter ginsenosidivorax (Prokaryotes > Bacteria > Bacteroidota > Mucilaginibacter)
The steps and any description are KEGG's general ones. This genome's genes are matched to them by orthology.

Reaction sequence 1:
1) 5-Phospho-alpha-D-ribose 1-diphosphate + L-Glutamine => 5-Phosphoribosylamine. 5-Phosphoribosylamine + Diphosphate + L-Glutamate <=> L-Glutamine + 5-Phospho-alpha-D-ribose 1-diphosphate + H2O (R01072, EC 2.4.2.14). Catalysed by amidophosphoribosyltransferase: FSB76_20365.
2) 5-Phosphoribosylamine => 5'-Phosphoribosylglycinamide. ATP + 5-Phosphoribosylamine + Glycine <=> ADP + Orthophosphate + 5'-Phosphoribosylglycinamide (R04144, EC 6.3.4.13). Catalysed by phosphoribosylamine---glycine ligase: purD (FSB76_10525).
3) 5'-Phosphoribosylglycinamide => 5'-Phosphoribosyl-N-formylglycinamide. 10-Formyltetrahydrofolate + 5'-Phosphoribosylglycinamide <=> Tetrahydrofolate + 5'-Phosphoribosyl-N-formylglycinamide (R04325, EC 2.1.2.2). Catalysed by phosphoribosylglycinamide formyltransferase 1: purN (FSB76_05655).
4) 5'-Phosphoribosyl-N-formylglycinamide => 2-(Formamido)-N1-(5'-phosphoribosyl)acetamidine. ATP + 5'-Phosphoribosyl-N-formylglycinamide + L-Glutamine + H2O <=> ADP + Orthophosphate + 2-(Formamido)-N1-(5'-phosphoribosyl)acetamidine + L-Glutamate (R04463, EC 6.3.5.3). Catalysed by phosphoribosylformylglycinamidine synthase subunit PurS: purS (FSB76_03090); phosphoribosylformylglycinamidine synthase subunit PurQ / glutaminase: purQ (FSB76_17710); phosphoribosylformylglycinamidine synthase subunit PurL: purL (FSB76_27150).
5) 2-(Formamido)-N1-(5'-phosphoribosyl)acetamidine => Aminoimidazole ribotide. ATP + 2-(Formamido)-N1-(5'-phosphoribosyl)acetamidine <=> ADP + Orthophosphate + Aminoimidazole ribotide (R04208, EC 6.3.3.1). Catalysed by phosphoribosylformylglycinamidine cyclo-ligase: FSB76_25855.
6) Aminoimidazole ribotide => 5-Carboxyamino-1-(5-phospho-D-ribosyl)imidazole. ATP + Aminoimidazole ribotide + HCO3- <=> ADP + Orthophosphate + 5-Carboxyamino-1-(5-phospho-D-ribosyl)imidazole (R07404, EC 6.3.4.18). Catalysed by 5-(carboxyamino)imidazole ribonucleotide synthase: FSB76_25700.
7) 5-Carboxyamino-1-(5-phospho-D-ribosyl)imidazole <=> 1-(5-Phospho-D-ribosyl)-5-amino-4-imidazolecarboxylate (R07405, EC 5.4.99.18). Catalysed by 5-(carboxyamino)imidazole ribonucleotide mutase: purE (FSB76_25705).
8) 1-(5-Phospho-D-ribosyl)-5-amino-4-imidazolecarboxylate <=> 1-(5'-Phosphoribosyl)-5-amino-4-(N-succinocarboxamide)-imidazole. ATP + 1-(5-Phospho-D-ribosyl)-5-amino-4-imidazolecarboxylate + L-Aspartate <=> ADP + Orthophosphate + 1-(5'-Phosphoribosyl)-5-amino-4-(N-succinocarboxamide)-imidazole (R04591, EC 6.3.2.6). Catalysed by phosphoribosylaminoimidazole-succinocarboxamide synthase: FSB76_31475.
9) 1-(5'-Phosphoribosyl)-5-amino-4-(N-succinocarboxamide)-imidazole <=> 1-(5'-Phosphoribosyl)-5-amino-4-imidazolecarboxamide. 1-(5'-Phosphoribosyl)-5-amino-4-(N-succinocarboxamide)-imidazole <=> Fumarate + 1-(5'-Phosphoribosyl)-5-amino-4-imidazolecarboxamide (R04559, EC 4.3.2.2). Catalysed by adenylosuccinate lyase: purB (FSB76_00780).
10) 1-(5'-Phosphoribosyl)-5-amino-4-imidazolecarboxamide => 1-(5'-Phosphoribosyl)-5-formamido-4-imidazolecarboxamide. 10-Formyltetrahydrofolate + 1-(5'-Phosphoribosyl)-5-amino-4-imidazolecarboxamide <=> Tetrahydrofolate + 1-(5'-Phosphoribosyl)-5-formamido-4-imidazolecarboxamide (R04560, EC 2.1.2.3). Catalysed by phosphoribosylaminoimidazolecarboxamide formyltransferase / IMP cyclohydrolase: purH (FSB76_05560).
11) 1-(5'-Phosphoribosyl)-5-formamido-4-imidazolecarboxamide <=> IMP. IMP + H2O <=> 1-(5'-Phosphoribosyl)-5-formamido-4-imidazolecarboxamide (R01127, EC 3.5.4.10). Catalysed by phosphoribosylaminoimidazolecarboxamide formyltransferase / IMP cyclohydrolase: purH.

Reaction sequence 2:
1) IMP => Xanthosine 5'-phosphate. IMP + NAD+ + H2O <=> Xanthosine 5'-phosphate + NADH + H+ (R01130, EC 1.1.1.205). Catalysed by IMP dehydrogenase: guaB (FSB76_28100).
2) Xanthosine 5'-phosphate => GMP. ATP + Xanthosine 5'-phosphate + Ammonia <=> AMP + Diphosphate + GMP (R01230, EC 6.3.5.2). Catalysed by GMP synthase (glutamine-hydrolysing): guaA (FSB76_21890). Alternatively: ATP + Xanthosine 5'-phosphate + L-Glutamine + H2O <=> AMP + Diphosphate + GMP + L-Glutamate (R01231, EC 6.3.5.2). Catalysed by GMP synthase (glutamine-hydrolysing): guaA.
3) GMP <=> GDP. ATP + GMP <=> ADP + GDP (R00332, EC 2.7.4.8). Catalysed by guanylate kinase: FSB76_15295.
4) GDP <=> GTP. ATP + GDP <=> ADP + GTP (R00330, EC 2.7.4.6). Catalysed by nucleoside-diphosphate kinase: FSB76_17170.

Reaction sequence 3:
1) IMP => N6-(1,2-Dicarboxyethyl)-AMP. GTP + IMP + L-Aspartate <=> GDP + Orthophosphate + N6-(1,2-Dicarboxyethyl)-AMP (R01135, EC 6.3.4.4). Catalysed by adenylosuccinate synthase: FSB76_06295.
2) N6-(1,2-Dicarboxyethyl)-AMP => AMP. N6-(1,2-Dicarboxyethyl)-AMP <=> Fumarate + AMP (R01083, EC 4.3.2.2). Catalysed by adenylosuccinate lyase: purB.
3) AMP <=> ADP. ATP + AMP <=> 2 ADP (R00127, EC 2.7.4.3). Catalysed by adenylate kinase: FSB76_18890.
4) ADP <=> ATP. ATP + NDP <=> ADP + Nucleoside triphosphate (R00331, EC 2.7.4.6). Catalysed by nucleoside-diphosphate kinase: FSB76_17170.

Reaction sequence 4:
1) ADP => dADP. dADP + Thioredoxin disulfide + H2O <=> Thioredoxin + ADP (R02017, EC 1.17.4.1). Catalysed by ribonucleoside-diphosphate reductase alpha chain: FSB76_05785; ribonucleoside-diphosphate reductase beta chain: FSB76_05790.
2) dADP <=> dATP. ATP + dADP <=> ADP + dATP (R01137, EC 2.7.4.6). Catalysed by nucleoside-diphosphate kinase: FSB76_17170.
3) New starting compound: GDP => dGDP. dGDP + Thioredoxin disulfide + H2O <=> GDP + Thioredoxin (R02019, EC 1.17.4.1). Catalysed by ribonucleoside-diphosphate reductase alpha chain: FSB76_05785; ribonucleoside-diphosphate reductase beta chain: FSB76_05790.
4) dGDP <=> dGTP. ATP + dGDP <=> ADP + dGTP (R01857, EC 2.7.4.6). Catalysed by nucleoside-diphosphate kinase: FSB76_17170.
5) New starting compound: CDP => dCDP. dCDP + Thioredoxin disulfide + H2O <=> Thioredoxin + CDP (R02024, EC 1.17.4.1). Catalysed by ribonucleoside-diphosphate reductase alpha chain: FSB76_05785; ribonucleoside-diphosphate reductase beta chain: FSB76_05790.
6) dCDP => dCTP. ATP + dCDP <=> ADP + dCTP (R02326, EC 2.7.4.6). Catalysed by nucleoside-diphosphate kinase: FSB76_17170.
7) New starting compound: UDP => dUDP. dUDP + Thioredoxin disulfide + H2O <=> Thioredoxin + UDP (R02018, EC 1.17.4.1). Catalysed by ribonucleoside-diphosphate reductase alpha chain: FSB76_05785; ribonucleoside-diphosphate reductase beta chain: FSB76_05790.
8) dUDP => dUTP. ATP + dUDP <=> ADP + dUTP (R02331, EC 2.7.4.6). Catalysed by nucleoside-diphosphate kinase: FSB76_17170.

Reaction sequence 5:
1) GMP => Guanosine. GMP + H2O <=> Guanosine + Orthophosphate (R01227, EC 3.1.3.5). Catalysed by 5'-nucleotidase: FSB76_08000; 5'-nucleotidase: FSB76_01575, FSB76_24655; 5'/3'-nucleotidase: surE (FSB76_17895).
2) Guanosine <=> Guanine. Guanosine + Orthophosphate <=> Guanine + alpha-D-Ribose 1-phosphate (R02147, EC 2.4.2.1). Catalysed by purine-nucleoside phosphorylase: FSB76_05715; purine/pyrimidine-nucleoside phosphorylase: FSB76_02850.
3) Guanine => Xanthine. Guanine + H2O <=> Xanthine + Ammonia (R01676, EC 3.5.4.3). Catalysed by guanine deaminase: FSB76_20060.
4) Xanthine => Urate. Xanthine + NAD+ + H2O <=> Urate + NADH + H+ (R02103, EC 1.17.1.4). Catalysed by xanthine dehydrogenase YagR molybdenum-binding subunit: FSB76_15090; xanthine dehydrogenase YagS FAD-binding subunit: FSB76_15085; xanthine dehydrogenase YagT iron-sulfur-binding subunit: FSB76_15080.

Reaction sequence 6 (genes listed for only part of it):
1) AMP => IMP. Reaction R00181. No gene is listed for this step.
2) IMP => Inosine. IMP + H2O <=> Inosine + Orthophosphate (R01126, EC 3.1.3.5). Catalysed by 5'-nucleotidase: FSB76_08000; 5'-nucleotidase: FSB76_01575, FSB76_24655; 5'/3'-nucleotidase: surE.
3) From the substrate of step 1: AMP => Adenosine. AMP + H2O <=> Adenosine + Orthophosphate (R00183, EC 3.1.3.5). Catalysed by 5'-nucleotidase: FSB76_08000; 5'-nucleotidase: FSB76_01575, FSB76_24655; 5'/3'-nucleotidase: surE.
4) Adenosine => Inosine. Reaction R01560. No gene is listed for this step.
5) Inosine <=> Hypoxanthine. Inosine + Orthophosphate <=> Hypoxanthine + alpha-D-Ribose 1-phosphate (R01863, EC 2.4.2.1). Catalysed by purine-nucleoside phosphorylase: FSB76_05715; purine/pyrimidine-nucleoside phosphorylase: FSB76_02850.
6) Hypoxanthine => Xanthine. Hypoxanthine + NAD+ + H2O <=> Xanthine + NADH + H+ (R01768, EC 1.17.1.4). Catalysed by xanthine dehydrogenase YagR molybdenum-binding subunit: FSB76_15090; xanthine dehydrogenase YagS FAD-binding subunit: FSB76_15085; xanthine dehydrogenase YagT iron-sulfur-binding subunit: FSB76_15080.
7) Xanthine => Urate. Reaction R02103 (FSB76_15090, FSB76_15085, FSB76_15080), as in step 4 of reaction sequence 5.

Further reactions:
D-Ribose 5-phosphate => 5-Phospho-alpha-D-ribose 1-diphosphate. ATP + D-Ribose 5-phosphate <=> AMP + 5-Phospho-alpha-D-ribose 1-diphosphate (R01049, EC 2.7.6.1). Catalysed by ribose-phosphate pyrophosphokinase: FSB76_09120, FSB76_27180.
1-(5'-Phosphoribosyl)-5-amino-4-imidazolecarboxamide <=> 5-Amino-4-imidazolecarboxyamide. 1-(5'-Phosphoribosyl)-5-amino-4-imidazolecarboxamide + Diphosphate <=> 5-Amino-4-imidazolecarboxyamide + 5-Phospho-alpha-D-ribose 1-diphosphate (R04378, EC 2.4.2.7). Catalysed by adenine phosphoribosyltransferase: FSB76_19705.
AMP => Adenine. AMP + H2O <=> Adenine + D-Ribose 5-phosphate (R00182, EC 3.2.2.4). Catalysed by AMP nucleosidase: FSB76_27100.
Hypoxanthine => IMP. IMP + Diphosphate <=> Hypoxanthine + 5-Phospho-alpha-D-ribose 1-diphosphate (R01132, EC 2.4.2.8). Catalysed by hypoxanthine phosphoribosyltransferase: hpt (FSB76_13045).
Adenine <=> Deoxyadenosine. Deoxyadenosine + Orthophosphate <=> Adenine + 2-Deoxy-D-ribose 1-phosphate (R02557, EC 2.4.2.1). Catalysed by purine-nucleoside phosphorylase: FSB76_05715.
Deoxyadenosine => dAMP. ATP + Deoxyadenosine <=> ADP + dAMP (R02089, EC 2.7.1.76). Catalysed by deoxyadenosine/deoxycytidine kinase: FSB76_03000.
dAMP <=> dADP. ATP + dAMP <=> ADP + dADP (R01547, EC 2.7.4.3). Catalysed by adenylate kinase: FSB76_18890.
dAMP <=> Deoxyadenosine. dAMP + H2O <=> Deoxyadenosine + Orthophosphate (R02088, EC 3.1.3.5). Catalysed by 5'-nucleotidase: FSB76_08000; 5'-nucleotidase: FSB76_01575, FSB76_24655; 5'/3'-nucleotidase: surE.
Deoxyinosine <=> Hypoxanthine. Deoxyinosine + Orthophosphate <=> Hypoxanthine + 2-Deoxy-D-ribose 1-phosphate (R02748, EC 2.4.2.1). Catalysed by purine-nucleoside phosphorylase: FSB76_05715.
AMP <=> Adenine. AMP + Diphosphate <=> Adenine + 5-Phospho-alpha-D-ribose 1-diphosphate (R00190, EC 2.4.2.7). Catalysed by adenine phosphoribosyltransferase: FSB76_19705.
Adenosine <=> Adenine. Adenosine + Orthophosphate <=> Adenine + alpha-D-Ribose 1-phosphate (R01561, EC 2.4.2.1). Catalysed by purine-nucleoside phosphorylase: FSB76_05715; purine/pyrimidine-nucleoside phosphorylase: FSB76_02850.
Xanthine => Xanthosine 5'-phosphate. Xanthosine 5'-phosphate + Diphosphate <=> Xanthine + 5-Phospho-alpha-D-ribose 1-diphosphate (R02142, EC 2.4.2.8). Catalysed by hypoxanthine phosphoribosyltransferase: hpt.
Xanthosine 5'-phosphate => Xanthosine. Xanthosine 5'-phosphate + H2O <=> Xanthosine + Orthophosphate (R02719, EC 3.1.3.5). Catalysed by 5'-nucleotidase: FSB76_08000; 5'-nucleotidase: FSB76_01575, FSB76_24655; 5'/3'-nucleotidase: surE.
Xanthosine <=> Xanthine. Xanthosine + Orthophosphate <=> Xanthine + alpha-D-Ribose 1-phosphate (R02297, EC 2.4.2.1). Catalysed by purine-nucleoside phosphorylase: FSB76_05715; purine/pyrimidine-nucleoside phosphorylase: FSB76_02850.
ATP => 3',5'-Cyclic AMP. ATP <=> 3',5'-Cyclic AMP + Diphosphate (R00089, EC 4.6.1.1). Catalysed by adenylate cyclase: FSB76_02515, FSB76_04970, FSB76_29825.
3',5'-Cyclic AMP => AMP. 3',5'-Cyclic AMP + H2O <=> AMP (R00191, EC 3.1.4.53). Catalysed by 3',5'-cyclic-AMP phosphodiesterase: FSB76_10400, FSB76_11890.
Guanine => GMP. GMP + Diphosphate <=> Guanine + 5-Phospho-alpha-D-ribose 1-diphosphate (R01229, EC 2.4.2.8). Catalysed by hypoxanthine phosphoribosyltransferase: hpt.
dGTP => dGMP. dGTP + H2O <=> dGMP + Diphosphate (R01855, EC 3.6.1.-). Catalysed by XTP/dITP diphosphohydrolase: FSB76_14895.
dGMP <=> Deoxyguanosine. dGMP + H2O <=> Deoxyguanosine + Orthophosphate (R01968, EC 3.1.3.5). Catalysed by 5'-nucleotidase: FSB76_08000; 5'-nucleotidase: FSB76_01575, FSB76_24655; 5'/3'-nucleotidase: surE.
dGMP <=> dGDP. ATP + dGMP <=> ADP + dGDP (R02090, EC 2.7.4.8). Catalysed by guanylate kinase: FSB76_15295.
N6-Succino-2-amino-2'-deoxyadenylate => dZMP. N6-Succino-2-amino-2'-deoxyadenylate <=> dZMP + Fumarate (R12851, EC 4.3.2.2). Catalysed by adenylosuccinate lyase: purB.
dZMP => dZDP. dZMP + ATP <=> dZDP + ADP (R12852, EC 2.7.4.8). Catalysed by guanylate kinase: FSB76_15295.
dZDP => dZTP. dZDP + ATP <=> dZTP + ADP (R12853, EC 2.7.4.6). Catalysed by nucleoside-diphosphate kinase: FSB76_17170.
Deoxyguanosine <=> Guanine. Deoxyguanosine + Orthophosphate <=> Guanine + 2-Deoxy-D-ribose 1-phosphate (R01969, EC 2.4.2.1). Catalysed by purine-nucleoside phosphorylase: FSB76_05715.
dGTP => Deoxyguanosine. dGTP + H2O <=> Deoxyguanosine + Triphosphate (R01856, EC 3.1.5.1). Catalysed by dGTPase: FSB76_23305.
GTP => Guanosine 3'-diphosphate 5'-triphosphate. ATP + GTP <=> AMP + Guanosine 3'-diphosphate 5'-triphosphate (R00429, EC 2.7.6.5). Catalysed by GTP diphosphokinase / guanosine-3',5'-bis(diphosphate) 3'-diphosphatase: FSB76_06280.
Guanosine 3'-diphosphate 5'-triphosphate <=> Guanosine 3',5'-bis(diphosphate). Guanosine 3'-diphosphate 5'-triphosphate + H2O <=> Guanosine 3',5'-bis(diphosphate) + Orthophosphate (R03409, EC 3.6.1.11, 3.6.1.40). Catalysed by exopolyphosphatase / guanosine-5'-triphosphate,3'-diphosphate pyrophosphatase: FSB76_00820, FSB76_28810.
Guanosine 3',5'-bis(diphosphate) <=> GDP. Guanosine 3',5'-bis(diphosphate) + H2O <=> GDP + Diphosphate (R00336, EC 3.1.7.2). Catalysed by GTP diphosphokinase / guanosine-3',5'-bis(diphosphate) 3'-diphosphatase: FSB76_06280.
GTP => 3',5'-Cyclic GMP. GTP <=> 3',5'-Cyclic GMP + Diphosphate (R00434, EC 4.6.1.1). Catalysed by adenylate cyclase: FSB76_02515, FSB76_04970, FSB76_29825.
IDP <=> ITP. ATP + IDP <=> ADP + ITP (R00722, EC 2.7.4.6). Catalysed by nucleoside-diphosphate kinase: FSB76_17170.
ITP => IMP. ITP + H2O <=> IMP + Diphosphate (R00720, EC 3.6.1.66). Catalysed by XTP/dITP diphosphohydrolase: FSB76_14895.
ADP-ribose => D-Ribose 5-phosphate. ADP-ribose + H2O <=> AMP + D-Ribose 5-phosphate (R01054, EC 3.6.1.13, 3.6.1.-). Catalysed by ADP-ribose diphosphatase: FSB76_16130.
alpha-D-Ribose 1-phosphate <=> D-Ribose 5-phosphate (R01057, EC 5.4.2.2). Catalysed by phosphoglucomutase: FSB76_29020.
XTP => Xanthosine 5'-phosphate. XTP + H2O <=> Xanthosine 5'-phosphate + Diphosphate (R02720, EC 3.6.1.66). Catalysed by XTP/dITP diphosphohydrolase: FSB76_14895.
dIDP <=> dITP. ATP + dIDP <=> ADP + dITP (R03530, EC 2.7.4.6). Catalysed by nucleoside-diphosphate kinase: FSB76_17170.
dITP => 2'-Deoxyinosine 5'-phosphate. dITP + H2O <=> 2'-Deoxyinosine 5'-phosphate + Diphosphate (R03531, EC 3.6.1.66). Catalysed by XTP/dITP diphosphohydrolase: FSB76_14895.
3'-AMP => Adenosine. 3'-AMP + H2O <=> Adenosine + Orthophosphate (R01562, EC 3.1.3.6). Catalysed by 5'/3'-nucleotidase: surE.
Guanosine 3'-phosphate => Guanosine. Guanosine 3'-phosphate + H2O <=> Guanosine + Orthophosphate (R02148, EC 3.1.3.6). Catalysed by 5'/3'-nucleotidase: surE.
Sulfate => Adenylyl sulfate. ATP + Sulfate <=> Diphosphate + Adenylyl sulfate (R00529, EC 2.7.7.4). Catalysed by sulfate adenylyltransferase subunit 1: cysN (FSB76_19950); sulfate adenylyltransferase subunit 2: cysD (FSB76_19955).
Adenylyl sulfate => 3'-Phosphoadenylyl sulfate. ATP + Adenylyl sulfate <=> ADP + 3'-Phosphoadenylyl sulfate (R00509, EC 2.7.1.25). Catalysed by adenylylsulfate kinase: cysC (FSB76_06105), cysC (FSB76_23005).

This pathway is Purine metabolism - Mucilaginibacter ginsenosidivorax.
KEGG pathway mgk00230
Class: Metabolism > Nucleotide metabolism

Modules complete in this genome:
De novo purine biosynthesis, PRPP + glutamine => IMP (M00048)
Adenine ribonucleotide biosynthesis, IMP => ADP,ATP (M00049)
Guanine ribonucleotide biosynthesis, IMP => GDP,GTP (M00050)
Deoxyribonucleotide biosynthesis, ADP/GDP/CDP/UDP => dATP/dGTP/dCTP/dUTP (M00053)
PRPP biosynthesis, ribose-5P => PRPP (M00005)
Guanine ribonucleotide degradation, GMP => Urate (M00959)
